EMBL GEMs Streptomyces kebangsaanensis SUK12: Exchange and demand reactions
Organism: Streptomyces kebangsaanensis SUK12
187 reactions.

Boundary reactions, extracellular space, both ways: (S)-Propane-1,2-diol; D-Glucose; H2O; H+; 2 Hydroxymethyl phenol; 2-Phosphoglycolate; L-Leucine; 4-Hydroxybenzaldehyde; 4-Hydroxybenzoate; Chloride; Dextrin; Starch; L-Arabinose; L Arabinitol; 4-Aminobutanoate; Acetaldehyde; Acetate; Choline; N-Acetylneuraminate; Phosphate; Acetyl-cystine-bimane; Adenosine; Inosine; Ammonium; Adenine; L-Malate; D-Alanyl-D-alanine; D-Alanine; L-Glutamine; L-Threonine; L-Arginine; Allantoin; AMP; Cys-Gly; Maltose; N-Acetyl-D-glucosamine(anhydrous)N-Acetylmuramic acid; D Arabinose; Fe3+; Arbutin; L-Lysine; Ornithine; L-Ascorbate; L-Aspartate; Arsenite; Arsenate; Potassium; L-Proline; Beta-Alanine; Cellobiose; Methanol; Alpha Methyl D glucoside; Beta Methylglucoside; Bimane; Butyrate (n-C4:0); Benzyl alcohol; Benzoate; Calcium; Cellulose (n=4 repeating units); Citrate; Magnesium; Mn2+; Co2+; Zinc; Succinate; Formate; Oxalate; CMP; CO2; Carbon monoxide; L-Carnitine; Cytosine; Cu2+; O2; L-Glutamate; Deoxyadenosine; DAMP; Decanoate (n-C10:0); DCMP; Deoxycytidine; Dodecanoate (n-C12:0); DGMP; Deoxyguanosine; D-Lactate; DTMP; Celluose (n=500 repeating units, beta-1,4 glc); D-Galacturonate; Octadecenoate (n-C18:1); Tetradecanoate (n-C14:0); Ethanolamine; Ethanol; H2; Fe2+; Enterochelin; D-Fructose; Fumarate; D-Galactose; Reduced glutathione; D-Glucarate; D-Glucuronate; Beta-1,3/1,4-glucan (Barley, n=1500, Glc beta1->3,4 Glc); Beta-1,3/1,4-glucan (Barley, n=6, Glc beta1->3,4 Glc); Beta-1,3/1,4-glucan (Barley, n=4, Glc beta1->3,4 Glc); Glycerol 3-phosphate; D-Glyceraldehyde; Glycine betaine; Glycerol; GMP; Guanosine; Guanine; Hydrogen sulfide; 3-hydroxycinnamic acid; Hexanesulfonate; L-Histidine; 4-Hydroxyphenylacetate; 3-(3-hydroxy-phenyl)propionate; Hydroquinone; Hypoxanthine; Taurine; Indole 3 acetaldehyde; L-Isoleucine; IMP; Alpha L Arabinan; Lactose; Laminaribiose; Laminarin (n=30 repeat units, beta -1,3 glc); Maltoheptaose; Mannotetraose; Two linked disacharide pentapeptide murein units (uncrosslinked, middle of chain); Two disacharide linked murein units, pentapeptide crosslinked tetrapeptide (A2pm->D-ala) (middle of chain); Two disacharide linked murein units, pentapeptide corsslinked tripeptide (A2pm->A2pm) (middle of chain); Three linked disacharide pentapeptide murein units (uncrosslinked, middle of chain); Three disacharide linked murein units (pentapeptide crosslinked tetrapeptide (A2pm->D-ala) tetrapeptide corsslinked tetrapeptide (A2pm->D-ala)) (middle of chain); Two disacharide linked murein units, tetrapeptide corsslinked tetrapeptide (A2pm->D-ala) (middle of chain); Three disacharide linked murein units (tetrapeptide crosslinked tetrapeptide (A2pm->D-ala) & tetrapeptide corsslinked tetrapeptide (A2pm->D-ala)) (middle of chain); Two linked disacharide pentapeptide and tetrapeptide murein units (uncrosslinked, middle of chain); Two linked disacharide tetrapeptide murein units (uncrosslinked, middle of chain); Two linked disacharide tetrapeptide and tripeptide murein units (uncrosslinked, middle of chain); Two linked disacharide pentapeptide and tripeptide murein units (uncrosslinked, middle of chain); Melibiose; L-Methionine; Undecaprenyl-diphospho-N-acetylmuramoyl-(N-acetylglucosamine)-L-ala-D-glu-meso-2,6-diaminopimeloyl-D-ala-D-ala; Undecaprenyl diphosphate; Methanesulfonate; NMN; Nitrite; UMP; N Ribosylnicotinamide C11H15N2O5; Nitrate; Nitric oxide; Uridine.

Boundary reactions, extracellular space, both ways: Undecaprenyl diphosphate galactose-rhamnose-mannose-abequose-acetyl; Octanoate (n-C8:0); Phenylacetic acid; Phthiocerol dimycocerosate A (Mtb); (R)-Pantothenate; Propionate (n-C3:0); L-Prolinylglycine; Putrescine; Pyruvate; Sulfate; L-Valine; Spermidine; Urea; D-Ribose; Salmochelin-S4; Salicin; D-Sorbitol; Shikimate; Sulfur; D-tartrate; Toluene; Trehalose; Uracil; Vanillate; Xanthosine 5'-phosphate; Xanthosine; Xylan (12 backbone units, 3 glcur side chain); Xylan (4 backbone units, 1 glcur side chain); Xylan (8 backbone units, 2 glcur side chain); Xylotriose; D-Xylose; Xylobiose.

Boundary reactions, cytosol, leaves the system: 4-Hydroxy-benzyl alcohol; 5'-deoxyribose; Heme O; Lipoate (protein bound); Siroheme.